Cysteine biosynthesis in Laribacter hongkongensis HLHK9

Genome GCF_000021025.1 (Betaproteobacteria); 5 of 8 orthologous groups present.

- CysN, Sulfate adenylyltransferase large subunit (COG2895; EC 2.7.7.4): LHK_RS07710 (WP_012697166.1, 481 aa)
- CysH, Phosphoadenylyl sulfate (PAPS) reductase (COG0175; EC 1.8.4.8): LHK_RS02895 (WP_012696094.1, 228 aa), LHK_RS07705 (WP_012697165.1, 306 aa)
- CysI, Sulfite reductase beta subunit (hemoprotein) (COG0155; EC 1.8.1.2): LHK_RS02900 (WP_012696095.1, 550 aa)
- CysE, Serine acetyltransferase (COG1045; EC 2.3.1.30): LHK_RS00490 (WP_274519656.1, 260 aa), LHK_RS12390 (WP_041825728.1, 217 aa)
- CysK, Cysteine synthase (COG0031; EC 2.5.1.47): LHK_RS04600 (WP_012696454.1, 310 aa), LHK_RS05860 (WP_012696739.1, 299 aa), LHK_RS12210 (WP_012698123.1, 351 aa)
Not found in this genome: MET3 (COG2046), CysC (COG0529), CysJ (COG0369)
